EMBL GEMs Paracoccus sediminis DSM 26170: Exchange and demand reactions
Organism: Paracoccus sediminis DSM 26170
142 reactions.

Boundary reactions, extracellular space, both ways: (S)-Propane-1,2-diol; D-Glucose; H2O; 2',3'-Cyclic AMP; 2',3'-Cyclic CMP; 2',3'-Cyclic GMP; 2',3'-Cyclic UMP; 2-Dehydro-D-gluconate; H+; 2-Phosphoglycolate; L-Leucine; 3'-AMP; 3'-cmp; 3'-GMP; 3 Hydroxyphenylacetic acid; 3-Oxoadipate; 3'-UMP; 4-Hydroxybenzoate; Chloride; Dextrin; 4-Aminobutanoate; Acetaldehyde; Acetate; Choline; Phosphate; Adenosine; Ammonium; Adenine; L-Malate; L-Asparagine; D-Alanine; L-Glutamine; Glycine; L-Arginine; Allantoin; Cys-Gly; Maltose; N-Acetyl-D-glucosamine(anhydrous)N-Acetylmuramic acid; D Arabinose; Fe3+; L-Lysine; L-Aspartate; Arsenite; Arsenate; Potassium; L-Proline; Methanol; Butanesulfonate; Butyrate (n-C4:0); Benzoate; Calcium; Choline sulfate; Citrate; Magnesium; Mn2+; Co2+; Zinc; Succinate; Formate; CO2; Cu2+; Cu+; O2; L-Glutamate; Cytidine; Diacetyl; Decanoate (n-C10:0); Dihydroxyacetone; Ethanolamine; Ethanesulfonate; Ethanol; H2; Fe2+; Enterochelin; Fe-enterobactin; D-Fructose; Fumarate; D-Galactose; Beta D-Galactose; D-Galactonate; D Galactarate; D-Galactarate; Reduced glutathione; D-Glucuronate; Glycerol 3-phosphate; Glycine betaine; Glycerol 2-phosphate; Glycerol; Guanosine; Guanine; Hydrogen sulfide; 3-hydroxycinnamic acid; L-Histidine; 4-Hydroxyphenylacetate; 3-(3-hydroxy-phenyl)propionate; Hypoxanthine; Hexanoate (n-C6:0); Taurine; L-Isoleucine; Isethionic acid; KDO(2)-lipid IV(A); L-Lactate; D-Malate; Maltoheptaose; L-Methionine; Molybdate; Methanesulfonate; Nitrite; Nitrate; Nitric oxide; Uridine; Oxaloacetate; Undecaprenyl diphosphate galactose-rhamnose-mannose-abequose-acetyl; Octanoate (n-C8:0); Orotate; Phenylacetic acid; Propionate (n-C3:0); L-Prolinylglycine; Putrescine; Pyridoxine; Pyruvate; Sulfate; Urate; L-Valine; Ribitol; Spermidine; Urea; D-Ribose; Salmochelin-S4-Fe-III; Salmochelin-S4; Shikimate; Sucrose; Thiamin; Toluene; Thiosulfate; Uracil; Xanthine; D-Xylose.

Boundary reactions, cytosol, leaves the system: 5'-deoxyribose; Bis-molybdopterin guanine dinucleotide; Heme O; Siroheme.